Organism: Sulfuritalea hydrogenivorans sk43H. Proteins placed by automatic annotation (unreviewed entries).

Sub-pathway: D-alanine from L-alanine
Step 1 of 1: alanine racemase (EC 5.1.1.1). Genes: SUTH_02250 (W0SH03)
  L-alanine = D-alanine [RHEA:20249]

Pathway: D-alanine biosynthesis (amino-acid biosynthesis) in Sulfuritalea hydrogenivorans sk43H.
